Isopentenyl diphosphate biosynthesis via DXP pathway in Aeromicrobium chenweiae

Class: Isoprenoid biosynthesis. Proteins placed by automatic annotation (unreviewed entries).

Sub-pathway: isopentenyl diphosphate from 1-deoxy-D-xylulose 5-phosphate
Step 1 of 6: 1-deoxy-D-xylulose-5-phosphate reductoisomerase (EC 1.1.1.267). Genes: dxr (C3E78_11475, A0A2S0WN91)
  2-C-methyl-D-erythritol 4-phosphate + NADP(+) = 1-deoxy-D-xylulose 5-phosphate + NADPH + H(+) [RHEA:13717]
Step 2 of 6: 2-C-methyl-D-erythritol 4-phosphate cytidylyltransferase (EC 2.7.7.60). Genes: ispD (C3E78_05735, A0A2S0WKC1)
  2-C-methyl-D-erythritol 4-phosphate + CTP + H(+) = 4-CDP-2-C-methyl-D-erythritol + diphosphate [RHEA:13429]
Step 3 of 6: 4-(cytidine 5'-diphospho)-2-C-methyl-D-erythritol kinase (EC 2.7.1.148). Genes: ispE (C3E78_03750, A0A2S0WJE4)
  4-CDP-2-C-methyl-D-erythritol + ATP = 4-CDP-2-C-methyl-D-erythritol 2-phosphate + ADP + H(+) [RHEA:18437]
Step 4 of 6: 2-C-methyl-D-erythritol 2,4-cyclodiphosphate synthase (EC 4.6.1.12). Genes: ispF (C3E78_02820, A0A2S0WRP9)
  4-CDP-2-C-methyl-D-erythritol 2-phosphate = 2-C-methyl-D-erythritol 2,4-cyclic diphosphate + CMP [RHEA:23864]
Step 5 of 6: (E)-4-hydroxy-3-methylbut-2-enyl-diphosphate synthase (flavodoxin) (EC 1.17.7.3). Genes: ispG (C3E78_11465, A0A2S0WNC3)
  (2E)-4-hydroxy-3-methylbut-2-enyl diphosphate + oxidized [flavodoxin] + H2O + 2 H(+) = 2-C-methyl-D-erythritol 2,4-cyclic diphosphate + reduced [flavodoxin] [RHEA:43604]
Step 6 of 6: 4-hydroxy-3-methylbut-2-enyl diphosphate reductase (EC 1.17.7.4). Genes: ispH (C3E78_13165, A0A2S0WP07)
  dimethylallyl diphosphate + 2 oxidized [2Fe-2S]-[ferredoxin] + H2O = (2E)-4-hydroxy-3-methylbut-2-enyl diphosphate + 2 reduced [2Fe-2S]-[ferredoxin] + 2 H(+) [RHEA:24825]
  isopentenyl diphosphate + 2 oxidized [2Fe-2S]-[ferredoxin] + H2O = (2E)-4-hydroxy-3-methylbut-2-enyl diphosphate + 2 reduced [2Fe-2S]-[ferredoxin] + 2 H(+) [RHEA:24488]
